MapMan bin: Vesicle trafficking > post-Golgi trafficking > vesicle tethering > RAB-GTPase guanyl-nucleotide exchange
Species: Aquilegia oxysepala
Database: MapMan bin assignment (PLAZA 5.0)
Identifier: 22.3.4.3
Parent bin: Vesicle trafficking > post-Golgi trafficking > vesicle tethering
Child terms with annotated genes: Vesicle trafficking > post-Golgi trafficking > vesicle tethering > RAB-GTPase guanyl-nucleotide exchange > RAB-H1 GTPase nucleotide exchange factor (LOT) (1)

Vesicle trafficking > post-Golgi trafficking > vesicle tethering > RAB-GTPase guanyl-nucleotide exchange > RAB-H1 GTPase nucleotide exchange factor (LOT) (1):
Aqoxy7G00425
